# Fatty acid biosynthesis - Agrilutibacter solisilvae
KEGG pathway lsf00061
Organism: Agrilutibacter solisilvae (Prokaryotes > Bacteria > other Gammaproteobacteria > Agrilutibacter)
The steps and any description are KEGG's general ones. This genome's genes are matched to them by orthology.
Only part of this genome's gene assignments is listed here.
Class: Metabolism > Lipid metabolism

## Fatty acid biosynthesis, elongation (module M00083, complete in this genome)
1. Acetyl-[acyl-carrier protein] + Malonyl-[acyl-carrier protein] => Acetoacetyl-[acp]. Acetyl-[acyl-carrier protein] + Malonyl-[acyl-carrier protein] <=> Acetoacetyl-[acp] + CO2 + Acyl-carrier protein (R04355, EC 2.3.1.179). Catalysed by 3-oxoacyl-[acyl-carrier-protein] synthase II: fabF (I8J32_016470).
2. Acetoacetyl-[acp] <=> (3R)-3-Hydroxybutanoyl-[acyl-carrier protein]. Reaction R04533.
3. (3R)-3-Hydroxybutanoyl-[acyl-carrier protein] <=> But-2-enoyl-[acyl-carrier protein]. (3R)-3-Hydroxybutanoyl-[acyl-carrier protein] <=> But-2-enoyl-[acyl-carrier protein] + H2O (R04428, EC 4.2.1.59). Catalysed by 3-hydroxyacyl-[acyl-carrier protein] dehydratase / trans-2-decenoyl-[acyl-carrier protein] isomerase: fabA (I8J32_013030); 3-hydroxyacyl-[acyl-carrier-protein] dehydratase: fabZ (I8J32_010595).
4. But-2-enoyl-[acyl-carrier protein] <=> Butyryl-[acp]. Reaction R04429 or R04430.
5. Butyryl-[acp] + Malonyl-[acyl-carrier protein] => 3-Oxohexanoyl-[acp]. Butyryl-[acp] + Malonyl-[acyl-carrier protein] <=> 3-Oxohexanoyl-[acp] + CO2 + Acyl-carrier protein (R04952, EC 2.3.1.179). Catalysed by 3-oxoacyl-[acyl-carrier-protein] synthase II: fabF.
6. 3-Oxohexanoyl-[acp] <=> (3R)-3-Hydroxyhexanoyl-[acyl-carrier protein]. Reaction R04953.
7. (3R)-3-Hydroxyhexanoyl-[acyl-carrier protein] <=> trans-Hex-2-enoyl-[acp]. (3R)-3-Hydroxyhexanoyl-[acyl-carrier protein] <=> trans-Hex-2-enoyl-[acp] + H2O (R04954, EC 4.2.1.59). Catalysed by 3-hydroxyacyl-[acyl-carrier protein] dehydratase / trans-2-decenoyl-[acyl-carrier protein] isomerase: fabA; 3-hydroxyacyl-[acyl-carrier-protein] dehydratase: fabZ.
8. trans-Hex-2-enoyl-[acp] <=> Hexanoyl-[acp]. Reaction R04955 or R04956.
9. Hexanoyl-[acp] + Malonyl-[acyl-carrier protein] => 3-Oxooctanoyl-[acp]. Hexanoyl-[acp] + Malonyl-[acyl-carrier protein] <=> 3-Oxooctanoyl-[acp] + CO2 + Acyl-carrier protein (R04957, EC 2.3.1.179). Catalysed by 3-oxoacyl-[acyl-carrier-protein] synthase II: fabF.
10. 3-Oxooctanoyl-[acp] <=> (3R)-3-Hydroxyoctanoyl-[acyl-carrier protein]. Reaction R04536.
11. (3R)-3-Hydroxyoctanoyl-[acyl-carrier protein] <=> trans-Oct-2-enoyl-[acp]. (3R)-3-Hydroxyoctanoyl-[acyl-carrier protein] <=> trans-Oct-2-enoyl-[acp] + H2O (R04537, EC 4.2.1.59). Catalysed by 3-hydroxyacyl-[acyl-carrier protein] dehydratase / trans-2-decenoyl-[acyl-carrier protein] isomerase: fabA; 3-hydroxyacyl-[acyl-carrier-protein] dehydratase: fabZ.
12. trans-Oct-2-enoyl-[acp] <=> Octanoyl-[acp]. Reaction R04958 or R04959.
13. Octanoyl-[acp] + Malonyl-[acyl-carrier protein] => 3-Oxodecanoyl-[acp]. Octanoyl-[acp] + Malonyl-[acyl-carrier protein] <=> 3-Oxodecanoyl-[acp] + CO2 + Acyl-carrier protein (R04960, EC 2.3.1.179). Catalysed by 3-oxoacyl-[acyl-carrier-protein] synthase II: fabF.
14. 3-Oxodecanoyl-[acp] <=> (3R)-3-Hydroxydecanoyl-[acyl-carrier protein]. Reaction R04534.
15. (3R)-3-Hydroxydecanoyl-[acyl-carrier protein] <=> trans-Dec-2-enoyl-[acp]. (3R)-3-Hydroxydecanoyl-[acyl-carrier protein] <=> trans-Dec-2-enoyl-[acp] + H2O (R04535, EC 4.2.1.59). Catalysed by 3-hydroxyacyl-[acyl-carrier protein] dehydratase / trans-2-decenoyl-[acyl-carrier protein] isomerase: fabA; 3-hydroxyacyl-[acyl-carrier-protein] dehydratase: fabZ.
16. trans-Dec-2-enoyl-[acp] <=> Decanoyl-[acp]. Reaction R04961 or R04962.
17. Decanoyl-[acp] + Malonyl-[acyl-carrier protein] => 3-Oxododecanoyl-[acp]. Decanoyl-[acp] + Malonyl-[acyl-carrier protein] <=> 3-Oxododecanoyl-[acp] + CO2 + Acyl-carrier protein (R04963, EC 2.3.1.179). Catalysed by 3-oxoacyl-[acyl-carrier-protein] synthase II: fabF.
18. 3-Oxododecanoyl-[acp] <=> (3R)-3-Hydroxydodecanoyl-[acyl-carrier protein]. Reaction R04964.
19. (3R)-3-Hydroxydodecanoyl-[acyl-carrier protein] <=> trans-Dodec-2-enoyl-[acp]. (3R)-3-Hydroxydodecanoyl-[acyl-carrier protein] <=> trans-Dodec-2-enoyl-[acp] + H2O (R04965, EC 4.2.1.59). Catalysed by 3-hydroxyacyl-[acyl-carrier protein] dehydratase / trans-2-decenoyl-[acyl-carrier protein] isomerase: fabA; 3-hydroxyacyl-[acyl-carrier-protein] dehydratase: fabZ.
20. trans-Dodec-2-enoyl-[acp] <=> Dodecanoyl-[acyl-carrier protein]. Reaction R04724 or R04725.
21. Dodecanoyl-[acyl-carrier protein] + Malonyl-[acyl-carrier protein] => 3-Oxotetradecanoyl-[acp]. Dodecanoyl-[acyl-carrier protein] + Malonyl-[acyl-carrier protein] <=> 3-Oxotetradecanoyl-[acp] + CO2 + Acyl-carrier protein (R04726, EC 2.3.1.179). Catalysed by 3-oxoacyl-[acyl-carrier-protein] synthase II: fabF.
22. 3-Oxotetradecanoyl-[acp] <=> (3R)-3-Hydroxytetradecanoyl-[acyl-carrier protein]. Reaction R04566.
23. (3R)-3-Hydroxytetradecanoyl-[acyl-carrier protein] <=> trans-Tetradec-2-enoyl-[acp]. (3R)-3-Hydroxytetradecanoyl-[acyl-carrier protein] <=> trans-Tetradec-2-enoyl-[acp] + H2O (R04568, EC 4.2.1.59). Catalysed by 3-hydroxyacyl-[acyl-carrier protein] dehydratase / trans-2-decenoyl-[acyl-carrier protein] isomerase: fabA; 3-hydroxyacyl-[acyl-carrier-protein] dehydratase: fabZ.
24. trans-Tetradec-2-enoyl-[acp] <=> Tetradecanoyl-[acp]. Reaction R04966 or R04967.
25. Tetradecanoyl-[acp] + Malonyl-[acyl-carrier protein] => 3-Oxohexadecanoyl-[acp]. Tetradecanoyl-[acp] + Malonyl-[acyl-carrier protein] <=> 3-Oxohexadecanoyl-[acp] + CO2 + Acyl-carrier protein (R04968, EC 2.3.1.179). Catalysed by 3-oxoacyl-[acyl-carrier-protein] synthase II: fabF.
26. 3-Oxohexadecanoyl-[acp] <=> (3R)-3-Hydroxypalmitoyl-[acyl-carrier protein]. Reaction R04543.
27. (3R)-3-Hydroxypalmitoyl-[acyl-carrier protein] <=> trans-Hexadec-2-enoyl-[acp]. (3R)-3-Hydroxypalmitoyl-[acyl-carrier protein] <=> trans-Hexadec-2-enoyl-[acp] + H2O (R04544, EC 4.2.1.59). Catalysed by 3-hydroxyacyl-[acyl-carrier protein] dehydratase / trans-2-decenoyl-[acyl-carrier protein] isomerase: fabA; 3-hydroxyacyl-[acyl-carrier-protein] dehydratase: fabZ.
28. trans-Hexadec-2-enoyl-[acp] <=> Hexadecanoyl-[acp]. Reaction R04969 or R04970.

## Further reactions
  Acetyl-CoA <=> Malonyl-CoA. ATP + Acetyl-CoA + HCO3- <=> ADP + Orthophosphate + Malonyl-CoA (R00742, EC 6.4.1.2). Catalysed by acetyl-CoA carboxylase, biotin carboxylase subunit: accC (I8J32_006290); acetyl-CoA carboxylase carboxyl transferase subunit beta: I8J32_015550.
  Malonyl-CoA => Malonyl-[acyl-carrier protein]. Malonyl-CoA + Acyl-carrier protein <=> CoA + Malonyl-[acyl-carrier protein] (R01626, EC 2.3.1.39). Catalysed by [acyl-carrier-protein] S-malonyltransferase: fabD (I8J32_016485).
  Acyl-[acyl-carrier protein] + Malonyl-[acyl-carrier protein] => 3-Oxoacyl-[acyl-carrier protein]. Acyl-[acyl-carrier protein] + Malonyl-[acyl-carrier protein] <=> 3-Oxoacyl-[acyl-carrier protein] + CO2 + Acyl-carrier protein (R02768, EC 2.3.1.179). Catalysed by 3-oxoacyl-[acyl-carrier-protein] synthase II: fabF.
  (3R)-3-Hydroxyacyl-[acyl-carrier protein] <=> trans-2,3-Dehydroacyl-[acyl-carrier protein]. (3R)-3-Hydroxyacyl-[acyl-carrier protein] <=> trans-2,3-Dehydroacyl-[acyl-carrier protein] + H2O (R10208, EC 4.2.1.59). Catalysed by 3-hydroxyacyl-[acyl-carrier protein] dehydratase / trans-2-decenoyl-[acyl-carrier protein] isomerase: fabA; 3-hydroxyacyl-[acyl-carrier-protein] dehydratase: fabZ.
  Hexadecanoyl-[acp] + Malonyl-[acyl-carrier protein] => 3-Oxostearoyl-[acp]. Hexadecanoyl-[acp] + Malonyl-[acyl-carrier protein] <=> 3-Oxostearoyl-[acp] + Acyl-carrier protein + CO2 (R07762, EC 2.3.1.179). Catalysed by 3-oxoacyl-[acyl-carrier-protein] synthase II: fabF.
  (3R)-3-Hydroxyoctadecanoyl-[acyl-carrier protein] <=> (2E)-Octadecenoyl-[acp]. (3R)-3-Hydroxyoctadecanoyl-[acyl-carrier protein] <=> (2E)-Octadecenoyl-[acp] + H2O (R07764, EC 2.3.1.-, 4.2.1.-). Catalysed by 3-hydroxyacyl-[acyl-carrier-protein] dehydratase: fabZ.
  trans-Dec-2-enoyl-[acp] <=> cis-Dec-3-enoyl-[acp] (R07639, EC 5.3.3.14). Catalysed by 3-hydroxyacyl-[acyl-carrier protein] dehydratase / trans-2-decenoyl-[acyl-carrier protein] isomerase: fabA.

## Modules complete in this genome
  Fatty acid biosynthesis, elongation (M00083)
